# RNA biosynthesis > organelle machinery > RNA polymerase activities > plastid-encoded RNA polymerase (PEP) complex > regulatory co-factor components > component PRIN2

Organism: Trifolium pratense
Source: MapMan bin assignment (PLAZA 5.0)

Genes assigned to this bin (2):
- TPR.G35986
- TPR.G40428

Identifier: 15.6.1.2.3.9
Parent bin: RNA biosynthesis > organelle machinery > RNA polymerase activities > plastid-encoded RNA polymerase (PEP) complex > regulatory co-factor components
